Proline catabolism

Organism: Schizosaccharomyces pombe
Source: Reactome R-SPO-70688; GO: L-proline catabolic process (GO:0006562)

Inferred computationally, by protein orthology, from the curated human pathway; names of forms and residue numbers follow that pathway's proteins.

Parent pathway: Amino acid and derivative metabolism

Steps (the source gives no order):

Step 1. PRODH oxidises L-Pro to 1PYR-5COOH
L-Pro [mitochondrial matrix] + FAD [mitochondrial inner membrane] -> 2 H+ [mitochondrial matrix] + FADH2 [mitochondrial inner membrane] + 1PYR-5COOH [mitochondrial matrix]
Catalyst: PRODH (SPCC70.03c) [mitochondrial inner membrane], oxidoreductase activity, acting on the CH-NH group of donors, quinone or similar compound as acceptor (EC 1.5.5)
Where:
  L-Pro = L-proline zwitterion
  1PYR-5COOH = (S)-1-pyrroline-5-carboxylate
References, PMID: 15662599

Step 2. PRODH2 oxidises HPRO to 1PYR-3OH-5COOH
HPRO [mitochondrial matrix] + FAD [mitochondrial inner membrane] -> FADH2 [mitochondrial inner membrane] + 1PYR-3OH-5COOH [mitochondrial matrix] + H2O [mitochondrial matrix]
Catalyst: PRODH2 (SPCC70.03c) [mitochondrial inner membrane], proline dehydrogenase activity (EC 1.5.5.2)
Where:
  HPRO = trans-4-hydroxy-L-proline zwitterion
  1PYR-3OH-5COOH = (3R,5S)-1-pyrroline-3-hydroxy-5-carboxylate
References, PMID: 25697095

Members (1): SPCC70.03c